Wybutosine-tRNA(Phe) biosynthesis in Calyptomena viridis

Class: tRNA modification. Proteins placed by automatic annotation (unreviewed entries).

Member: tRNA(Phe) 7-[(3-amino-3-carboxypropyl)-4-demethylwyosine(37)-N(4)]-methyltransferase (EC 2.1.1.282). Genes: Tyw3 (CALVIR_R01920, A0A851CDZ2)
  4-demethyl-7-[(3S)-3-amino-3-carboxypropyl]wyosine(37) in tRNA(Phe) + S-adenosyl-L-methionine = 7-[(3S)-3-amino-3-carboxypropyl]wyosine(37) in tRNA(Phe) + S-adenosyl-L-homocysteine + H(+) [RHEA:36635]
Member: tRNA(Phe) {7-[3-amino-3-(methoxycarbonyl)propyl]wyosine(37)-N}-methoxycarbonyltransferase (EC 2.3.1.231); tRNA(Phe) [7-(3-amino-3-carboxypropyl)wyosine(37)-O]-methyltransferase (EC 2.1.1.290). Genes: Lcmt2 (CALVIR_R12476, A0A851CKB7)
  7-[(3S)-(3-amino-3-methoxycarbonyl)propyl]wyosine(37) in tRNA(Phe) + S-adenosyl-L-methionine + CO2 = wybutosine(37) in tRNA(Phe) + S-adenosyl-L-homocysteine + 2 H(+) [RHEA:37119]
  7-[(3S)-3-amino-3-carboxypropyl]wyosine(37) in tRNA(Phe) + S-adenosyl-L-methionine = 7-[(3S)-(3-amino-3-methoxycarbonyl)propyl]wyosine(37) in tRNA(Phe) + S-adenosyl-L-homocysteine [RHEA:36903]
